# Chromatin organisation > DNA methylation

Organism: Solanum tuberosum
Source: MapMan bin assignment (PLAZA 5.0)

Chromatin organisation > DNA methylation > RNA-directed DNA methylation (RdDM) pathway (42):
LOC102578288, PGSC0003DMG400023431, LOC102584298, PGSC0003DMG400039476, PGSC0003DMG400032269, LOC102598897, LOC102579983, PGSC0003DMG400030985, LOC102601580, LOC102598254, LOC102606058, LOC102587973, LOC102596505, PGSC0003DMG402028774, PGSC0003DMG400003538, LOC107061266, LOC102590245, LOC102586573, PGSC0003DMG400021212, LOC102588195, LOC102593259, LOC107062700, LOC102604021, PGSC0003DMG400032265, PGSC0003DMG400014420,
LOC102591245, LOC102589858, PGSC0003DMG400013771, LOC102585012, LOC102579829, PGSC0003DMG402012010, PGSC0003DMG400031732, PGSC0003DMG401028774, LOC102600926, LOC102596562, PGSC0003DMG401014189, PGSC0003DMG400004408, LOC102589875, PGSC0003DMG400040737, LOC102578708, LOC102580540, LOC102579046

Chromatin organisation > DNA methylation > RNA-independent DNA methylation (10):
- LOC102578387 (E3 ubiquitin-protein ligase ORTHRUS 2-like)
- LOC102587045 (ATP-dependent DNA helicase DDM1-like)
- LOC102588408 (uncharacterized LOC102588408)
- LOC102599159 (uncharacterized LOC102599159)
- LOC102599498 (uncharacterized LOC102599498)
- LOC102600977 (ATP-dependent DNA helicase DDM1-like)
- PGSC0003DMG400004285
- PGSC0003DMG400013305
- PGSC0003DMG400018493
- PGSC0003DMG400030941

Chromatin organisation > DNA methylation > ROS1-mediated DNA demethylation (8):
LOC102580095, PGSC0003DMG400015535, LOC102581153, PGSC0003DMG400038824, PGSC0003DMG400012431, LOC102584031, LOC102594068, LOC102597039

Chromatin organisation > DNA methylation > cytosine methylation reader activities (12):
- LOC102578609 (methyl-CpG-binding domain-containing protein 10-like)
- LOC102588305 (methyl-CpG-binding domain-containing protein 2)
- LOC102595289 (methyl-CpG-binding domain-containing protein 5-like)
- LOC102597291 (methyl-CpG-binding domain-containing protein 11-like)
- LOC102597982 (methyl-CpG-binding domain-containing protein 11-like)
- LOC102600118 (methyl-CpG-binding domain-containing protein 11-like)
- LOC102602958 (methyl-CpG-binding domain-containing protein 4-like)
- LOC107060103 (methyl-CpG-binding domain-containing protein 5-like)
- LOC107062387 (uncharacterized LOC107062387)
- PGSC0003DMG400006274
- PGSC0003DMG400006275
- PGSC0003DMG400042312

Identifier: 12.5
Parent bin: Chromatin organisation
Child terms with annotated genes: Chromatin organisation > DNA methylation > RNA-directed DNA methylation (RdDM) pathway (42); Chromatin organisation > DNA methylation > RNA-independent DNA methylation (10); Chromatin organisation > DNA methylation > ROS1-mediated DNA demethylation (8); Chromatin organisation > DNA methylation > cytosine methylation reader activities (12)
